Glycine and Serine Metabolism in Nautilia profundicola AmH
Subsystem of EMBL GEMs Nautilia profundicola AmH, a genome-scale metabolic model of Nautilia profundicola AmH. It holds 8 reactions and 8 genes.
The model file names no subsystems; reactions are grouped by the subsystem or pathway that their identifiers have in BiGG, VMH, KEGG or MetaCyc, so a group may be only a fragment of its pathway.

1. Alanine glyoxylate aminotransferase  irreversible, EC 2.6.1.44
   L-Alanine + Glyoxylate <=> Glycine + Pyruvate  (cytosol)

2. Glycine hydroxymethyltransferase, reversible, EC 2.1.2.1
   L-Serine + 5,6,7,8-Tetrahydrofolate <=> Glycine + H2O + 5,10-Methylenetetrahydrofolate  (cytosol)
   Genes: WP_012663732.1

3. Glycine C-acetyltransferase, EC 2.3.1.37
   Acetyl-CoA + Glycine <=> L-2-Amino-3-oxobutanoate + Coenzyme A  (cytosol)

4. D-serine dehydrogenase
   Nicotinamide adenine dinucleotide phosphate + D-Serine <=> 2-Aminomalonate semialdehyde + H+ + Nicotinamide adenine dinucleotide phosphate - reduced  (cytosol)
   Genes: WP_015902237.1

5. L-serine dehydrogenase, EC 1.1.1.276
   Nicotinamide adenine dinucleotide phosphate + L-Serine <=> 2-Aminomalonate semialdehyde + H+ + Nicotinamide adenine dinucleotide phosphate - reduced  (cytosol)
   Genes: WP_015902237.1 or WP_015902624.1

6. Phosphoglycerate dehydrogenase, EC 1.1.1.95
   3-Phospho-D-glycerate + Nicotinamide adenine dinucleotide => 3-Phosphohydroxypyruvate + H+ + Nicotinamide adenine dinucleotide - reduced  (cytosol)
   Genes: WP_012663539.1 or (WP_012664006.1 and WP_012664018.1)

7. Phosphoserine transaminase, EC 2.6.1.52
   3-Phosphohydroxypyruvate + L-Glutamate => 2-Oxoglutarate + O-Phospho-L-serine  (cytosol)
   Genes: WP_012663689.1

8. Phosphoserine phosphatase (L-serine), EC 3.1.3.3
   H2O + O-Phospho-L-serine => Phosphate + L-Serine  (cytosol)
   Genes: WP_015902448.1